beta-Alanine metabolism - Cupriavidus pinatubonensis JMP134
KEGG pathway reu00410
Organism: Cupriavidus pinatubonensis JMP134 (Prokaryotes > Bacteria > Betaproteobacteria > Cupriavidus)
Derived from the reference map by orthology, which does not show that the pathway is active here.
Class: Metabolism > Metabolism of other amino acids

[Reactions]
- Propanoyl-CoA <=> Propenoyl-CoA. Electron-transferring flavoprotein + Propanoyl-CoA <=> Reduced electron-transferring flavoprotein + Propenoyl-CoA (R04432, EC 1.3.8.1). Catalysed by butyryl-CoA dehydrogenase: Reut_A0140.
- Propenoyl-CoA <=> 3-Hydroxypropionyl-CoA. 3-Hydroxypropionyl-CoA <=> Propenoyl-CoA + H2O (R03045, EC 4.2.1.17). Catalysed by enoyl-CoA hydratase: Reut_A3010.
- 3-Oxopropanoate => Acetyl-CoA. 3-Oxopropanoate + CoA + NAD+ <=> Acetyl-CoA + CO2 + NADH + H+ (R00705, EC 1.2.1.18, 1.2.1.27). Catalysed by malonate-semialdehyde dehydrogenase (acetylating) / methylmalonate-semialdehyde dehydrogenase: Reut_A0249, Reut_B4258, Reut_B5828, Reut_C5960.
- 3-Oxopropanoate => Acetyl-CoA. 3-Oxopropanoate + CoA + NADP+ <=> Acetyl-CoA + CO2 + NADPH + H+ (R00706, EC 1.2.1.18). Catalysed by malonate-semialdehyde dehydrogenase (acetylating) / methylmalonate-semialdehyde dehydrogenase: Reut_A0249, Reut_B4258, Reut_B5828, Reut_C5960.
- 3-Oxopropanoate <=> beta-Alanine. L-Alanine + 3-Oxopropanoate <=> Pyruvate + beta-Alanine (R00907, EC 2.6.1.18). Catalysed by beta-alanine--pyruvate transaminase: Reut_A0248, Reut_C6274.
- beta-Alanine <=> 3-Oxopropanoate. beta-Alanine + 2-Oxoglutarate <=> 3-Oxopropanoate + L-Glutamate (R00908, EC 2.6.1.19). Catalysed by 4-aminobutyrate aminotransferase / (S)-3-amino-2-methylpropionate transaminase / 5-aminovalerate transaminase: Reut_B5663.
- beta-Alanine => Pantothenate. ATP + (R)-Pantoate + beta-Alanine <=> AMP + Diphosphate + Pantothenate (R02473, EC 6.3.2.1). Catalysed by pantoate--beta-alanine ligase: Reut_A0668.
- L-Aspartate => beta-Alanine. L-Aspartate <=> beta-Alanine + CO2 (R00489, EC 4.1.1.15). Catalysed by glutamate decarboxylase: Reut_A1624.
- Malonyl-CoA => Acetyl-CoA. Malonyl-CoA <=> Acetyl-CoA + CO2 (R00233, EC 4.1.1.9). Catalysed by malonyl-CoA decarboxylase: Reut_A0645.
- 5,6-Dihydrouracil <=> 3-Ureidopropionate. 5,6-Dihydrouracil + H2O <=> 3-Ureidopropionate (R02269, EC 3.5.2.2). Catalysed by dihydropyrimidinase: Reut_A0045.
- 3-Ureidopropionate <=> beta-Alanine. 3-Ureidopropionate + H2O <=> beta-Alanine + CO2 + Ammonia (R00905, EC 3.5.1.6). Catalysed by beta-ureidopropionase / N-carbamoyl-L-amino-acid hydrolase: Reut_A1370, Reut_B4534.
- 3-Aminopropanal => beta-Alanine. 3-Aminopropanal + NAD+ + H2O <=> beta-Alanine + NADH + H+ (R00904, EC 1.2.1.3). Catalysed by aldehyde dehydrogenase (NAD+): Reut_A1826, Reut_A1842, Reut_A1903, Reut_A1905, Reut_A2614, Reut_B3858, Reut_B4159, Reut_B4750, Reut_B5279, Reut_C6374.
- Spermidine => 1,3-Diaminopropane + 4-Aminobutyraldehyde. Spermidine + Oxygen + H2O <=> 1,3-Diaminopropane + 4-Aminobutyraldehyde + Hydrogen peroxide (R01914, EC 1.5.99.6). Catalysed by spermidine dehydrogenase: Reut_A1454.
- 4-Aminobutyraldehyde => 4-Aminobutanoate. 4-Aminobutyraldehyde + NAD+ + H2O <=> 4-Aminobutanoate + NADH + H+ (R02549, EC 1.2.1.3). Catalysed by aldehyde dehydrogenase (NAD+): Reut_A1826, Reut_A1842, Reut_A1903, Reut_A1905, Reut_A2614, Reut_B3858, Reut_B4159, Reut_B4750, Reut_B5279, Reut_C6374.

[Compounds on the reference map, across all species]
Acetyl-CoA; L-Aspartate; Malonyl-CoA; beta-Alanine; Propanoyl-CoA; Uracil; L-Histidine; 3-Oxopropanoate; Spermidine; 4-Aminobutanoate; Malonate; Carnosine; 5,6-Dihydrouracil; 4-Aminobutyraldehyde; Spermine; Propynoate; Pantothenate; Propenoyl-CoA; 1,3-Diaminopropane; 3-Hydroxypropanoate; N-Acetyl-beta-alanine; beta-Alanyl-N(pi)-methyl-L-histidine; beta-Alanyl-CoA; 3-Ureidopropionate; D-4'-Phosphopantothenate; Quinolinate; beta-Alanyl-L-arginine; beta-Alanyl-L-lysine; 3-Aminopropanal; 3-Hydroxypropionyl-CoA; beta-Nitropropanoate; 3-Aminopropiononitrile

[Related pathways]
- Fatty acid biosynthesis; Pyrimidine metabolism; Alanine, aspartate and glutamate metabolism; Arginine and proline metabolism; Cyanoamino acid metabolism; Propanoate metabolism; Pantothenate and CoA biosynthesis
